Organism: Physcomitrium patens
Source: MapMan bin assignment (PLAZA 5.0)

Complex (5):
LOC112283558, LOC112286135, LOC112275138, LOC112289060, LOC112282262

E3 ubiquitin ligase (3):
- LOC112273492 (uncharacterized LOC112273492)
- LOC112275645 (uncharacterized LOC112275645)
- LOC112285822 (uncharacterized LOC112285822)

MapMan bin: RNA processing > RNA modification > mRNA methylation > adenosine N6-methylation
Identifier: 16.5.8.1
Parent bin: RNA processing > RNA modification > mRNA methylation
Child terms with annotated genes: RNA processing > RNA modification > mRNA methylation > adenosine N6-methylation > adenosine N6-methyltransferase complex (5); RNA processing > RNA modification > mRNA methylation > adenosine N6-methylation > E3 ubiquitin ligase (HAKAI) (3)
